CTP biosynthesis via de novo pathway in Crassaminicella thermophila

Class: Pyrimidine metabolism. Proteins placed by automatic annotation (unreviewed entries).

Sub-pathway: UDP from UMP (UMPK route)
Step 1 of 1: UMP kinase (EC 2.7.4.22). Genes: pyrH (FQB35_07565, A0A5C0SE88)
  UMP + ATP = UDP + ADP [RHEA:24400]

Sub-pathway: CTP from UDP
Step 2 of 2: CTP synthase (glutamine hydrolyzing) (EC 6.3.4.2). Genes: pyrG (FQB35_13795, A0A5C0SHU6)
  UTP + L-glutamine + ATP + H2O = CTP + L-glutamate + ADP + phosphate + 2 H(+) [RHEA:26426]
  L-glutamine + H2O = L-glutamate + NH4(+) [RHEA:15889]
  UTP + NH4(+) + ATP = CTP + ADP + phosphate + 2 H(+) [RHEA:16597]
